Organism: Zea mays
Source: MapMan bin assignment (PLAZA 5.0)

Genes assigned to this bin (1):
- LOC103626660 (biotin--protein ligase 2)

MapMan bin: Coenzyme metabolism > biotin biosynthesis > biotin:protein ligase
Identifier: 7.6.4
Parent bin: Coenzyme metabolism > biotin biosynthesis
